Organism: Lentzea albidocapillata. Proteins placed by automatic annotation (unreviewed entries).

Other members. Genes: SAMN05660733_05872 (A0A1W2FEF0)

Pathway: mycobactin biosynthesis (siderophore biosynthesis) in Lentzea albidocapillata.
